Pentose and glucuronate interconversions in Methanomassiliicoccus luminyensis B10
Subsystem of AGORA2 Methanomassiliicoccus luminyensis B10, a genome-scale metabolic model of Methanomassiliicoccus luminyensis B10, version 2.01. It holds 4 reactions and 7 genes.
Reactions are grouped by the subsystem they have in other AGORA2 strains.

1. L-arabinitol:NADP oxidoreductase (ABTOXy), EC 1.1.1.21
   L-arabinitol + NADP+ <=> L-arabinose + H+ + NADPH  (cytoplasm)
   Genes: g.223963.CDS.2540 or g.223963.CDS.2347

2. L-arabinose isomerase (ARAI), EC 5.3.1.4
   L-arabinose <=> L-Ribulose  (cytoplasm)
   Genes: g.223963.CDS.1300 or g.223963.CDS.761

3. D ribose aldose ketose isomerase (DRIBI)
   D-ribose <=> D-ribulose  (cytoplasm)
   Genes: g.223963.CDS.587

4. UDPglucoseNAD+ oxidoreductase (UDPGDr), EC 1.1.1.22
   H2O + 2 NAD+ + UDPglucose <=> 3 H+ + 2 NADH + UDP-D-glucuronate  (cytoplasm)
   Genes: g.223963.CDS.306 or g.223963.CDS.105